A KEGG organism pathway
Organism: Pseudovibrio sp. FO-BEG1 (Prokaryotes > Bacteria > Alphaproteobacteria > Pseudovibrio)
Derived from the reference map by orthology, which does not show that the pathway is active here.

Genes:
  PSE_1512: internalin E [K13730]
  ipgD (PSE_2750): Inositol phosphate phosphatase ipgD (Effector protein ipgD) [K13085; EC 3.1.3.78]

Name of this pathway: Bacterial invasion of epithelial cells - Pseudovibrio sp. FO-BEG1
KEGG pathway psf05100
Class: Human Diseases > Infectious disease: bacterial
